# Citrate cycle (TCA cycle) - Thamnophis sirtalis (common garter snake)
KEGG pathway tsr00020
Organism: Thamnophis sirtalis (common garter snake) (Eukaryotes > Animals > Reptiles > Squamata)
Derived from the reference map by orthology, which does not show that the pathway is active here.
Class: Metabolism > Carbohydrate metabolism

The citrate cycle (TCA cycle, Krebs cycle) is an important aerobic pathway for the final steps of the oxidation of carbohydrates and fatty acids. The cycle starts with acetyl-CoA, the activated form of acetate, derived from glycolysis and pyruvate oxidation for carbohydrates and from beta oxidation of fatty acids. The two-carbon acetyl group in acetyl-CoA is transferred to the four-carbon compound of oxaloacetate to form the six-carbon compound of citrate. In a series of reactions two carbons in citrate are oxidized to CO2 and the reaction pathway supplies NADH for use in the oxidative phosphorylation and other metabolic processes. The pathway also supplies important precursor metabolites including 2-oxoglutarate. At the end of the cycle the remaining four-carbon part is transformed back to oxaloacetate. According to the genome sequence data, many organisms seem to lack genes for the full cycle, but contain genes for specific segments.

Citrate cycle, first carbon oxidation, oxaloacetate => 2-oxoglutarate (module M00010, complete in this genome)
(1) Oxaloacetate + Acetyl-CoA <=> Citrate. Citrate + CoA <=> Acetyl-CoA + H2O + Oxaloacetate (R00351, EC 2.3.3.1). Catalysed by citrate synthase: CS (106544437).
(2) Citrate <=> Isocitrate. Citrate <=> cis-Aconitate + H2O (R01325, EC 4.2.1.3). Catalysed by aconitate hydratase: ACO2 (106537812), ACO1 (106546934). Then: Isocitrate <=> cis-Aconitate + H2O (R01900, EC 4.2.1.3). Catalysed by aconitate hydratase: ACO2, ACO1. Alternatively: Citrate <=> Isocitrate (R01324, EC 4.2.1.3). Catalysed by aconitate hydratase: ACO2, ACO1.
(3) Isocitrate => 2-Oxoglutarate. Isocitrate + NADP+ <=> Oxalosuccinate + NADPH + H+ (R01899, EC 1.1.1.42). Catalysed by isocitrate dehydrogenase: IDH2 (106539096). Then: Oxalosuccinate <=> 2-Oxoglutarate + CO2 (R00268, EC 1.1.1.42). Catalysed by isocitrate dehydrogenase: IDH2. Alternatively: Isocitrate + NADP+ <=> 2-Oxoglutarate + CO2 + NADPH + H+ (R00267, EC 1.1.1.42). Catalysed by isocitrate dehydrogenase: IDH2. Alternatively: Isocitrate + NAD+ <=> 2-Oxoglutarate + CO2 + NADH + H+ (R00709, EC 1.1.1.41). Catalysed by isocitrate dehydrogenase (NAD+): IDH3B (106538920), IDH3G (106539645), IDH3A (106548931).

Pyruvate oxidation, pyruvate => acetyl-CoA (module M00307, complete in this genome)
(1) Pyruvate + Thiamin diphosphate => 2-(alpha-Hydroxyethyl)thiamine diphosphate. Pyruvate + Thiamin diphosphate <=> 2-(alpha-Hydroxyethyl)thiamine diphosphate + CO2 (R00014, EC 1.2.4.1). Catalysed by pyruvate dehydrogenase E1 component subunit alpha: PDHA1 (106554165); pyruvate dehydrogenase E1 component subunit beta: PDHB (106550844).
(2) 2-(alpha-Hydroxyethyl)thiamine diphosphate + Enzyme N6-(lipoyl)lysine <=> [Dihydrolipoyllysine-residue acetyltransferase] S-acetyldihydrolipoyllysine + Thiamin diphosphate (R03270, EC 1.2.4.1). Catalysed by pyruvate dehydrogenase E1 component subunit alpha: PDHA1; pyruvate dehydrogenase E1 component subunit beta: PDHB.
(3) [Dihydrolipoyllysine-residue acetyltransferase] S-acetyldihydrolipoyllysine <=> Acetyl-CoA + Enzyme N6-(dihydrolipoyl)lysine. Acetyl-CoA + Enzyme N6-(dihydrolipoyl)lysine <=> CoA + [Dihydrolipoyllysine-residue acetyltransferase] S-acetyldihydrolipoyllysine (R02569, EC 2.3.1.12). Catalysed by pyruvate dehydrogenase E2 component (dihydrolipoyllysine-residue acetyltransferase): DLAT (106552462).
  Alternative to steps 1-3: Pyruvate => Acetyl-CoA. Pyruvate + CoA + NAD+ <=> Acetyl-CoA + CO2 + NADH + H+ (R00209, EC 1.2.1.104). Catalysed by pyruvate dehydrogenase E1 component subunit alpha: PDHA1; pyruvate dehydrogenase E1 component subunit beta: PDHB; dihydrolipoyl dehydrogenase: 106553094; pyruvate dehydrogenase E2 component (dihydrolipoyllysine-residue acetyltransferase): DLAT.
(4) Enzyme N6-(dihydrolipoyl)lysine <=> Enzyme N6-(lipoyl)lysine. Enzyme N6-(dihydrolipoyl)lysine + NAD+ <=> Enzyme N6-(lipoyl)lysine + NADH + H+ (R07618, EC 1.8.1.4). Catalysed by dihydrolipoyl dehydrogenase: 106553094.

Citrate cycle (TCA cycle, Krebs cycle) (module M00009, partly present)
(1) Acetyl-CoA + Oxaloacetate <=> Citrate. Reaction R00351 (CS), as in step 1 of module M00010.
(2) Citrate <=> Isocitrate. Reaction R01325 (ACO2, ACO1), as in step 2 of module M00010. Then: Reaction R01900 (ACO2, ACO1), as in step 2 of module M00010. Alternatively: Reaction R01324 (ACO2, ACO1), as in step 2 of module M00010.
(3) Isocitrate => 2-Oxoglutarate. Reaction R01899 (IDH2), as in step 3 of module M00010. Then: Reaction R00268 (IDH2), as in step 3 of module M00010. Alternatively: Reaction R00267 (IDH2), as in step 3 of module M00010. Alternatively: Reaction R00709 (IDH3B, IDH3G, IDH3A), as in step 3 of module M00010.
(4) 2-Oxoglutarate + Enzyme N6-(lipoyl)lysine => [Dihydrolipoyllysine-residue succinyltransferase] S-succinyldihydrolipoyllysine. 2-Oxoglutarate + Thiamin diphosphate <=> 3-Carboxy-1-hydroxypropyl-ThPP + CO2 (R00621, EC 1.2.4.2). Catalysed by 2-oxoglutarate dehydrogenase E1 component: 106554888, OGDH (106557321). Then: 3-Carboxy-1-hydroxypropyl-ThPP + Enzyme N6-(lipoyl)lysine <=> [Dihydrolipoyllysine-residue succinyltransferase] S-succinyldihydrolipoyllysine + Thiamin diphosphate (R03316, EC 1.2.4.2). Catalysed by 2-oxoglutarate dehydrogenase E1 component: 106554888, OGDH. Alternatively: 2-Oxoglutarate + Enzyme N6-(lipoyl)lysine <=> [Dihydrolipoyllysine-residue succinyltransferase] S-succinyldihydrolipoyllysine + CO2 (R01700, EC 1.2.4.2). Catalysed by 2-oxoglutarate dehydrogenase E1 component: 106554888, OGDH.
(5) [Dihydrolipoyllysine-residue succinyltransferase] S-succinyldihydrolipoyllysine <=> Succinyl-CoA + Enzyme N6-(dihydrolipoyl)lysine. Succinyl-CoA + Enzyme N6-(dihydrolipoyl)lysine <=> CoA + [Dihydrolipoyllysine-residue succinyltransferase] S-succinyldihydrolipoyllysine (R02570, EC 2.3.1.61). Catalysed by 2-oxoglutarate dehydrogenase E2 component (dihydrolipoamide succinyltransferase): DLST (106541637).
(6) Enzyme N6-(dihydrolipoyl)lysine <=> Enzyme N6-(lipoyl)lysine. Reaction R07618 (106553094), as in step 4 of module M00307.
(7) Succinyl-CoA <=> Succinate. GTP + Succinate + CoA <=> GDP + Orthophosphate + Succinyl-CoA (R00432, EC 6.2.1.4). Catalysed by succinyl-CoA synthetase beta subunit: 106543134, SUCLA2 (106543710), SUCLG2 (106551227). Alternatively: ITP + Succinate + CoA <=> IDP + Orthophosphate + Succinyl-CoA (R00727, EC 6.2.1.4). Catalysed by succinyl-CoA synthetase beta subunit: 106543134, SUCLA2, SUCLG2.
(8) Succinate <=> Fumarate. Quinone + Succinate <=> Hydroquinone + Fumarate (R02164, EC 1.3.5.1). Catalysed by succinate dehydrogenase (ubiquinone) flavoprotein subunit: SDHA (106548328); succinate dehydrogenase (ubiquinone) iron-sulfur subunit: SDHB (106539785); succinate dehydrogenase (ubiquinone) cytochrome b560 subunit: SDHC (106553977).
(9) Fumarate <=> (S)-Malate. (S)-Malate <=> Fumarate + H2O (R01082, EC 4.2.1.2). Catalysed by fumarate hydratase, class II: FH (106538870).
(10) (S)-Malate <=> Oxaloacetate. (S)-Malate + NAD+ <=> Oxaloacetate + NADH + H+ (R00342, EC 1.1.1.37). Catalysed by malate dehydrogenase: MDH1 (106541542); malate dehydrogenase: MDH2 (106549627).

Further reactions
  Acetyl-CoA + Oxaloacetate <=> Citrate. ATP + Citrate + CoA <=> ADP + Orthophosphate + Acetyl-CoA + Oxaloacetate (R00352, EC 2.3.3.8). Catalysed by ATP citrate (pro-S)-lyase: ACLY (106538254).
  Oxaloacetate => Phosphoenolpyruvate. GTP + Oxaloacetate <=> GDP + Phosphoenolpyruvate + CO2 (R00431, EC 4.1.1.32). Catalysed by phosphoenolpyruvate carboxykinase (GTP): PCK1 (106540961), PCK2 (106551437).
  Oxaloacetate => Phosphoenolpyruvate. ITP + Oxaloacetate <=> IDP + Phosphoenolpyruvate + CO2 (R00726, EC 4.1.1.32). Catalysed by phosphoenolpyruvate carboxykinase (GTP): PCK1, PCK2.
  Pyruvate => Oxaloacetate. ATP + Pyruvate + HCO3- <=> ADP + Orthophosphate + Oxaloacetate (R00344, EC 6.4.1.1). Catalysed by pyruvate carboxylase: PC (106552172).

Compounds on the reference map, across all species
Pyruvate; Acetyl-CoA; 2-Oxoglutarate; Oxaloacetate; Succinate; Thiamin diphosphate; Phosphoenolpyruvate; Succinyl-CoA; Fumarate; (S)-Malate; Citrate; Isocitrate; cis-Aconitate; 2-(alpha-Hydroxyethyl)thiamine diphosphate; Oxalosuccinate; 3-Carboxy-1-hydroxypropyl-ThPP; Enzyme N6-(lipoyl)lysine; Enzyme N6-(dihydrolipoyl)lysine; [Dihydrolipoyllysine-residue succinyltransferase] S-succinyldihydrolipoyllysine; [Dihydrolipoyllysine-residue acetyltransferase] S-acetyldihydrolipoyllysine

Modules complete in this genome
  Citrate cycle, first carbon oxidation, oxaloacetate => 2-oxoglutarate (M00010)
  Gluconeogenesis, oxaloacetate => fructose-6P (M00003)
  Pyruvate oxidation, pyruvate => acetyl-CoA (M00307)

Related pathways
  Glycolysis / Gluconeogenesis; Ascorbate and aldarate metabolism; Fatty acid biosynthesis; Fatty acid elongation; Fatty acid degradation; Oxidative phosphorylation; Arginine biosynthesis; Alanine, aspartate and glutamate metabolism; Valine, leucine and isoleucine degradation; Tyrosine metabolism; D-Amino acid metabolism; Glyoxylate and dicarboxylate metabolism
